One subsystem of Paraburkholderia_fungorum_MAG_04__testmultiplegenomes_RAST_fbamodel_SEED_model (TheMEMOLab/SalmonMicrobialGenomeAtlas_SMGA), a genome-scale metabolic model of Paraburkholderia fungorum: 18 reactions and 38 genes.
The model file names no subsystems; reactions are grouped by the subsystem or pathway that their identifiers have in BiGG, VMH, KEGG or MetaCyc, so a group may be only a fragment of its pathway.

1. (S)-3-Hydroxytetradecanoyl-CoA:NAD+ oxidoreductase, EC 1.1.1.211, 1.1.1.35
   NAD + (S)-3-Hydroxytetradecanoyl-CoA ⇌ NADH + H+ + 3-Oxotetradecanoyl-CoA  (cytosol_0)
   Genes: Paraburkholderia_fungorum_MAG_04__testmultiplegenomes.RAST.CDS.1147

2. Lauroyl-CoA:acetyl-CoA C-acyltransferase, EC 2.3.1.16
   Acetyl-CoA + Lauroyl-CoA ⇌ CoA + 3-Oxotetradecanoyl-CoA  (cytosol_0)
   Genes: (Paraburkholderia_fungorum_MAG_04__testmultiplegenomes.RAST.CDS.1430 or Paraburkholderia_fungorum_MAG_04__testmultiplegenomes.RAST.CDS.8262 or Paraburkholderia_fungorum_MAG_04__testmultiplegenomes.RAST.CDS.2608 or Paraburkholderia_fungorum_MAG_04__testmultiplegenomes.RAST.CDS.1206 or Paraburkholderia_fungorum_MAG_04__testmultiplegenomes.RAST.CDS.5462 or Paraburkholderia_fungorum_MAG_04__testmultiplegenomes.RAST.CDS.6443 or Paraburkholderia_fungorum_MAG_04__testmultiplegenomes.RAST.CDS.5428 or Paraburkholderia_fungorum_MAG_04__testmultiplegenomes.RAST.CDS.5382 or Paraburkholderia_fungorum_MAG_04__testmultiplegenomes.RAST.CDS.1436 or Paraburkholderia_fungorum_MAG_04__testmultiplegenomes.RAST.CDS.1437 or Paraburkholderia_fungorum_MAG_04__testmultiplegenomes.RAST.CDS.3051) or (Paraburkholderia_fungorum_MAG_04__testmultiplegenomes.RAST.CDS.1436 or Paraburkholderia_fungorum_MAG_04__testmultiplegenomes.RAST.CDS.3051 or Paraburkholderia_fungorum_MAG_04__testmultiplegenomes.RAST.CDS.1437 or Paraburkholderia_fungorum_MAG_04__testmultiplegenomes.RAST.CDS.2608 or Paraburkholderia_fungorum_MAG_04__testmultiplegenomes.RAST.CDS.1206 or Paraburkholderia_fungorum_MAG_04__testmultiplegenomes.RAST.CDS.1430 or Paraburkholderia_fungorum_MAG_04__testmultiplegenomes.RAST.CDS.8262 or Paraburkholderia_fungorum_MAG_04__testmultiplegenomes.RAST.CDS.5428 or Paraburkholderia_fungorum_MAG_04__testmultiplegenomes.RAST.CDS.5382 or Paraburkholderia_fungorum_MAG_04__testmultiplegenomes.RAST.CDS.5462 or Paraburkholderia_fungorum_MAG_04__testmultiplegenomes.RAST.CDS.6443)

3. (S)-3-Hydroxyhexadecanoyl-CoA hydro-lyase, EC 4.2.1.17, 4.2.1.74
   (S)-3-Hydroxyhexadecanoyl-CoA ⇌ H2O + (2E)-Hexadecenoyl-CoA  (cytosol_0)
   Genes: (Paraburkholderia_fungorum_MAG_04__testmultiplegenomes.RAST.CDS.6655 or Paraburkholderia_fungorum_MAG_04__testmultiplegenomes.RAST.CDS.2609 or Paraburkholderia_fungorum_MAG_04__testmultiplegenomes.RAST.CDS.5336 or Paraburkholderia_fungorum_MAG_04__testmultiplegenomes.RAST.CDS.6420 or Paraburkholderia_fungorum_MAG_04__testmultiplegenomes.RAST.CDS.5492 or Paraburkholderia_fungorum_MAG_04__testmultiplegenomes.RAST.CDS.936 or Paraburkholderia_fungorum_MAG_04__testmultiplegenomes.RAST.CDS.7915 or Paraburkholderia_fungorum_MAG_04__testmultiplegenomes.RAST.CDS.1145 or Paraburkholderia_fungorum_MAG_04__testmultiplegenomes.RAST.CDS.4197 or Paraburkholderia_fungorum_MAG_04__testmultiplegenomes.RAST.CDS.5476 or Paraburkholderia_fungorum_MAG_04__testmultiplegenomes.RAST.CDS.1441 or Paraburkholderia_fungorum_MAG_04__testmultiplegenomes.RAST.CDS.7919 or Paraburkholderia_fungorum_MAG_04__testmultiplegenomes.RAST.CDS.6706 or Paraburkholderia_fungorum_MAG_04__testmultiplegenomes.RAST.CDS.8608 or Paraburkholderia_fungorum_MAG_04__testmultiplegenomes.RAST.CDS.1456 or Paraburkholderia_fungorum_MAG_04__testmultiplegenomes.RAST.CDS.1667 or Paraburkholderia_fungorum_MAG_04__testmultiplegenomes.RAST.CDS.4926 or Paraburkholderia_fungorum_MAG_04__testmultiplegenomes.RAST.CDS.2810) or Paraburkholderia_fungorum_MAG_04__testmultiplegenomes.RAST.CDS.3261

4. (S)-Hydroxyhexanoyl-CoA:NAD+ oxidoreductase, EC 1.1.1.211, 1.1.1.35
   NAD + (S)-Hydroxyhexanoyl-CoA ⇌ NADH + H+ + 3-Oxohexanoyl-CoA  (cytosol_0)
   Genes: (Paraburkholderia_fungorum_MAG_04__testmultiplegenomes.RAST.CDS.7944 or Paraburkholderia_fungorum_MAG_04__testmultiplegenomes.RAST.CDS.1667 or Paraburkholderia_fungorum_MAG_04__testmultiplegenomes.RAST.CDS.2810 or Paraburkholderia_fungorum_MAG_04__testmultiplegenomes.RAST.CDS.6709 or Paraburkholderia_fungorum_MAG_04__testmultiplegenomes.RAST.CDS.2609 or Paraburkholderia_fungorum_MAG_04__testmultiplegenomes.RAST.CDS.992 or Paraburkholderia_fungorum_MAG_04__testmultiplegenomes.RAST.CDS.5461) or Paraburkholderia_fungorum_MAG_04__testmultiplegenomes.RAST.CDS.1147

5. butanoyl CoA acetyl CoA C butanoyltransferase, EC 2.3.1.16, 2.3.1.9
   Acetyl-CoA + Butyryl-CoA ⇌ CoA + 3-Oxohexanoyl-CoA  (cytosol_0)
   Genes: (Paraburkholderia_fungorum_MAG_04__testmultiplegenomes.RAST.CDS.1436 or Paraburkholderia_fungorum_MAG_04__testmultiplegenomes.RAST.CDS.3051 or Paraburkholderia_fungorum_MAG_04__testmultiplegenomes.RAST.CDS.1437 or Paraburkholderia_fungorum_MAG_04__testmultiplegenomes.RAST.CDS.1206 or Paraburkholderia_fungorum_MAG_04__testmultiplegenomes.RAST.CDS.2608 or Paraburkholderia_fungorum_MAG_04__testmultiplegenomes.RAST.CDS.1430 or Paraburkholderia_fungorum_MAG_04__testmultiplegenomes.RAST.CDS.8262 or Paraburkholderia_fungorum_MAG_04__testmultiplegenomes.RAST.CDS.5382 or Paraburkholderia_fungorum_MAG_04__testmultiplegenomes.RAST.CDS.5428 or Paraburkholderia_fungorum_MAG_04__testmultiplegenomes.RAST.CDS.6443 or Paraburkholderia_fungorum_MAG_04__testmultiplegenomes.RAST.CDS.5462) or (Paraburkholderia_fungorum_MAG_04__testmultiplegenomes.RAST.CDS.1436 or Paraburkholderia_fungorum_MAG_04__testmultiplegenomes.RAST.CDS.3051 or Paraburkholderia_fungorum_MAG_04__testmultiplegenomes.RAST.CDS.3185 or Paraburkholderia_fungorum_MAG_04__testmultiplegenomes.RAST.CDS.1437 or Paraburkholderia_fungorum_MAG_04__testmultiplegenomes.RAST.CDS.1232 or Paraburkholderia_fungorum_MAG_04__testmultiplegenomes.RAST.CDS.2608 or Paraburkholderia_fungorum_MAG_04__testmultiplegenomes.RAST.CDS.1206 or Paraburkholderia_fungorum_MAG_04__testmultiplegenomes.RAST.CDS.1430 or Paraburkholderia_fungorum_MAG_04__testmultiplegenomes.RAST.CDS.5462) or Paraburkholderia_fungorum_MAG_04__testmultiplegenomes.RAST.CDS.1146

6. (S)-Hydroxyhexanoyl-CoA hydro-lyase, EC 4.2.1.-, 4.2.1.17, 4.2.1.74
   (S)-Hydroxyhexanoyl-CoA ⇌ H2O + (2E)-Hexenoyl-CoA  (cytosol_0)
   Genes: Paraburkholderia_fungorum_MAG_04__testmultiplegenomes.RAST.CDS.3261 or (Paraburkholderia_fungorum_MAG_04__testmultiplegenomes.RAST.CDS.5336 or Paraburkholderia_fungorum_MAG_04__testmultiplegenomes.RAST.CDS.2609 or Paraburkholderia_fungorum_MAG_04__testmultiplegenomes.RAST.CDS.6655 or Paraburkholderia_fungorum_MAG_04__testmultiplegenomes.RAST.CDS.7915 or Paraburkholderia_fungorum_MAG_04__testmultiplegenomes.RAST.CDS.936 or Paraburkholderia_fungorum_MAG_04__testmultiplegenomes.RAST.CDS.5492 or Paraburkholderia_fungorum_MAG_04__testmultiplegenomes.RAST.CDS.6420 or Paraburkholderia_fungorum_MAG_04__testmultiplegenomes.RAST.CDS.1441 or Paraburkholderia_fungorum_MAG_04__testmultiplegenomes.RAST.CDS.5476 or Paraburkholderia_fungorum_MAG_04__testmultiplegenomes.RAST.CDS.4197 or Paraburkholderia_fungorum_MAG_04__testmultiplegenomes.RAST.CDS.1145 or Paraburkholderia_fungorum_MAG_04__testmultiplegenomes.RAST.CDS.4926 or Paraburkholderia_fungorum_MAG_04__testmultiplegenomes.RAST.CDS.2810 or Paraburkholderia_fungorum_MAG_04__testmultiplegenomes.RAST.CDS.1667 or Paraburkholderia_fungorum_MAG_04__testmultiplegenomes.RAST.CDS.8608 or Paraburkholderia_fungorum_MAG_04__testmultiplegenomes.RAST.CDS.1456 or Paraburkholderia_fungorum_MAG_04__testmultiplegenomes.RAST.CDS.7919 or Paraburkholderia_fungorum_MAG_04__testmultiplegenomes.RAST.CDS.6706)

7. (S)-3-Hydroxyhexadecanoyl-CoA:NAD+ oxidoreductase, EC 1.1.1.211, 1.1.1.35
   NAD + (S)-3-Hydroxyhexadecanoyl-CoA ⇌ NADH + H+ + 3-Oxopalmitoyl-CoA  (cytosol_0)
   Genes: Paraburkholderia_fungorum_MAG_04__testmultiplegenomes.RAST.CDS.1147

8. myristoyl-CoA:acetylCoA C-myristoyltransferase, EC 2.3.1.155, 2.3.1.16
   Acetyl-CoA + Myristoyl-CoA ⇌ CoA + 3-Oxopalmitoyl-CoA  (cytosol_0)
   Genes: (Paraburkholderia_fungorum_MAG_04__testmultiplegenomes.RAST.CDS.1437 or Paraburkholderia_fungorum_MAG_04__testmultiplegenomes.RAST.CDS.3051 or Paraburkholderia_fungorum_MAG_04__testmultiplegenomes.RAST.CDS.1436 or Paraburkholderia_fungorum_MAG_04__testmultiplegenomes.RAST.CDS.6443 or Paraburkholderia_fungorum_MAG_04__testmultiplegenomes.RAST.CDS.5462 or Paraburkholderia_fungorum_MAG_04__testmultiplegenomes.RAST.CDS.5428 or Paraburkholderia_fungorum_MAG_04__testmultiplegenomes.RAST.CDS.5382 or Paraburkholderia_fungorum_MAG_04__testmultiplegenomes.RAST.CDS.8262 or Paraburkholderia_fungorum_MAG_04__testmultiplegenomes.RAST.CDS.1430 or Paraburkholderia_fungorum_MAG_04__testmultiplegenomes.RAST.CDS.1206 or Paraburkholderia_fungorum_MAG_04__testmultiplegenomes.RAST.CDS.2608) or Paraburkholderia_fungorum_MAG_04__testmultiplegenomes.RAST.CDS.1146

9. Hexanoyl-CoA:acetyl-CoA C-acyltransferase, EC 2.3.1.16
   Acetyl-CoA + Hexanoyl-CoA ⇌ CoA + 3-Oxooctanoyl-CoA  (cytosol_0)
   Genes: (Paraburkholderia_fungorum_MAG_04__testmultiplegenomes.RAST.CDS.1436 or Paraburkholderia_fungorum_MAG_04__testmultiplegenomes.RAST.CDS.3051 or Paraburkholderia_fungorum_MAG_04__testmultiplegenomes.RAST.CDS.1437 or Paraburkholderia_fungorum_MAG_04__testmultiplegenomes.RAST.CDS.2608 or Paraburkholderia_fungorum_MAG_04__testmultiplegenomes.RAST.CDS.1206 or Paraburkholderia_fungorum_MAG_04__testmultiplegenomes.RAST.CDS.1430 or Paraburkholderia_fungorum_MAG_04__testmultiplegenomes.RAST.CDS.8262 or Paraburkholderia_fungorum_MAG_04__testmultiplegenomes.RAST.CDS.5428 or Paraburkholderia_fungorum_MAG_04__testmultiplegenomes.RAST.CDS.5382 or Paraburkholderia_fungorum_MAG_04__testmultiplegenomes.RAST.CDS.5462 or Paraburkholderia_fungorum_MAG_04__testmultiplegenomes.RAST.CDS.6443) or Paraburkholderia_fungorum_MAG_04__testmultiplegenomes.RAST.CDS.1146

10. (S)-Hydroxyoctanoyl-CoA:NAD+ oxidoreductase, EC 1.1.1.211, 1.1.1.35
   NAD + (S)-Hydroxyoctanoyl-CoA ⇌ NADH + H+ + 3-Oxooctanoyl-CoA  (cytosol_0)
   Genes: Paraburkholderia_fungorum_MAG_04__testmultiplegenomes.RAST.CDS.1147

11. (S)-Hydroxydecanoyl-CoA hydro-lyase, EC 4.2.1.17, 4.2.1.74
   (S)-Hydroxydecanoyl-CoA ⇌ H2O + (2E)-Decenoyl-CoA  (cytosol_0)
   Genes: (Paraburkholderia_fungorum_MAG_04__testmultiplegenomes.RAST.CDS.7919 or Paraburkholderia_fungorum_MAG_04__testmultiplegenomes.RAST.CDS.6706 or Paraburkholderia_fungorum_MAG_04__testmultiplegenomes.RAST.CDS.1456 or Paraburkholderia_fungorum_MAG_04__testmultiplegenomes.RAST.CDS.8608 or Paraburkholderia_fungorum_MAG_04__testmultiplegenomes.RAST.CDS.1667 or Paraburkholderia_fungorum_MAG_04__testmultiplegenomes.RAST.CDS.4926 or Paraburkholderia_fungorum_MAG_04__testmultiplegenomes.RAST.CDS.2810 or Paraburkholderia_fungorum_MAG_04__testmultiplegenomes.RAST.CDS.1145 or Paraburkholderia_fungorum_MAG_04__testmultiplegenomes.RAST.CDS.4197 or Paraburkholderia_fungorum_MAG_04__testmultiplegenomes.RAST.CDS.5476 or Paraburkholderia_fungorum_MAG_04__testmultiplegenomes.RAST.CDS.1441 or Paraburkholderia_fungorum_MAG_04__testmultiplegenomes.RAST.CDS.6420 or Paraburkholderia_fungorum_MAG_04__testmultiplegenomes.RAST.CDS.5492 or Paraburkholderia_fungorum_MAG_04__testmultiplegenomes.RAST.CDS.936 or Paraburkholderia_fungorum_MAG_04__testmultiplegenomes.RAST.CDS.7915 or Paraburkholderia_fungorum_MAG_04__testmultiplegenomes.RAST.CDS.6655 or Paraburkholderia_fungorum_MAG_04__testmultiplegenomes.RAST.CDS.2609 or Paraburkholderia_fungorum_MAG_04__testmultiplegenomes.RAST.CDS.5336) or Paraburkholderia_fungorum_MAG_04__testmultiplegenomes.RAST.CDS.3261

12. (S)-3-Hydroxydodecanoyl-CoA hydro-lyase, EC 4.2.1.17, 4.2.1.74
   (S)-3-Hydroxydodecanoyl-CoA ⇌ H2O + (2E)-Dodecenoyl-CoA  (cytosol_0)
   Genes: (Paraburkholderia_fungorum_MAG_04__testmultiplegenomes.RAST.CDS.6420 or Paraburkholderia_fungorum_MAG_04__testmultiplegenomes.RAST.CDS.5492 or Paraburkholderia_fungorum_MAG_04__testmultiplegenomes.RAST.CDS.7915 or Paraburkholderia_fungorum_MAG_04__testmultiplegenomes.RAST.CDS.936 or Paraburkholderia_fungorum_MAG_04__testmultiplegenomes.RAST.CDS.6655 or Paraburkholderia_fungorum_MAG_04__testmultiplegenomes.RAST.CDS.2609 or Paraburkholderia_fungorum_MAG_04__testmultiplegenomes.RAST.CDS.5336 or Paraburkholderia_fungorum_MAG_04__testmultiplegenomes.RAST.CDS.6706 or Paraburkholderia_fungorum_MAG_04__testmultiplegenomes.RAST.CDS.7919 or Paraburkholderia_fungorum_MAG_04__testmultiplegenomes.RAST.CDS.1456 or Paraburkholderia_fungorum_MAG_04__testmultiplegenomes.RAST.CDS.8608 or Paraburkholderia_fungorum_MAG_04__testmultiplegenomes.RAST.CDS.2810 or Paraburkholderia_fungorum_MAG_04__testmultiplegenomes.RAST.CDS.4926 or Paraburkholderia_fungorum_MAG_04__testmultiplegenomes.RAST.CDS.1667 or Paraburkholderia_fungorum_MAG_04__testmultiplegenomes.RAST.CDS.4197 or Paraburkholderia_fungorum_MAG_04__testmultiplegenomes.RAST.CDS.1145 or Paraburkholderia_fungorum_MAG_04__testmultiplegenomes.RAST.CDS.5476 or Paraburkholderia_fungorum_MAG_04__testmultiplegenomes.RAST.CDS.1441) or Paraburkholderia_fungorum_MAG_04__testmultiplegenomes.RAST.CDS.3261

13. (S)-Hydroxydecanoyl-CoA:NAD+ oxidoreductase, EC 1.1.1.211, 1.1.1.35
   NAD + (S)-Hydroxydecanoyl-CoA ⇌ NADH + H+ + 3-Oxodecanoyl-CoA  (cytosol_0)
   Genes: Paraburkholderia_fungorum_MAG_04__testmultiplegenomes.RAST.CDS.1147

14. Octanoyl-CoA:acetyl-CoA C-acyltransferase, EC 2.3.1.16
   Acetyl-CoA + Octanoyl-CoA ⇌ CoA + 3-Oxodecanoyl-CoA  (cytosol_0)
   Genes: (Paraburkholderia_fungorum_MAG_04__testmultiplegenomes.RAST.CDS.5428 or Paraburkholderia_fungorum_MAG_04__testmultiplegenomes.RAST.CDS.5382 or Paraburkholderia_fungorum_MAG_04__testmultiplegenomes.RAST.CDS.5462 or Paraburkholderia_fungorum_MAG_04__testmultiplegenomes.RAST.CDS.6443 or Paraburkholderia_fungorum_MAG_04__testmultiplegenomes.RAST.CDS.2608 or Paraburkholderia_fungorum_MAG_04__testmultiplegenomes.RAST.CDS.1206 or Paraburkholderia_fungorum_MAG_04__testmultiplegenomes.RAST.CDS.8262 or Paraburkholderia_fungorum_MAG_04__testmultiplegenomes.RAST.CDS.1430 or Paraburkholderia_fungorum_MAG_04__testmultiplegenomes.RAST.CDS.3051 or Paraburkholderia_fungorum_MAG_04__testmultiplegenomes.RAST.CDS.1437 or Paraburkholderia_fungorum_MAG_04__testmultiplegenomes.RAST.CDS.1436) or (Paraburkholderia_fungorum_MAG_04__testmultiplegenomes.RAST.CDS.5462 or Paraburkholderia_fungorum_MAG_04__testmultiplegenomes.RAST.CDS.6443 or Paraburkholderia_fungorum_MAG_04__testmultiplegenomes.RAST.CDS.5428 or Paraburkholderia_fungorum_MAG_04__testmultiplegenomes.RAST.CDS.5382 or Paraburkholderia_fungorum_MAG_04__testmultiplegenomes.RAST.CDS.1430 or Paraburkholderia_fungorum_MAG_04__testmultiplegenomes.RAST.CDS.8262 or Paraburkholderia_fungorum_MAG_04__testmultiplegenomes.RAST.CDS.2608 or Paraburkholderia_fungorum_MAG_04__testmultiplegenomes.RAST.CDS.1206 or Paraburkholderia_fungorum_MAG_04__testmultiplegenomes.RAST.CDS.1437 or Paraburkholderia_fungorum_MAG_04__testmultiplegenomes.RAST.CDS.3051 or Paraburkholderia_fungorum_MAG_04__testmultiplegenomes.RAST.CDS.1436) or Paraburkholderia_fungorum_MAG_04__testmultiplegenomes.RAST.CDS.1146

15. (S)-Hydroxyoctanoyl-CoA hydro-lyase, EC 4.2.1.17, 4.2.1.74
   (S)-Hydroxyoctanoyl-CoA ⇌ H2O + (2E)-Octenoyl-CoA  (cytosol_0)
   Genes: (Paraburkholderia_fungorum_MAG_04__testmultiplegenomes.RAST.CDS.5336 or Paraburkholderia_fungorum_MAG_04__testmultiplegenomes.RAST.CDS.2609 or Paraburkholderia_fungorum_MAG_04__testmultiplegenomes.RAST.CDS.6655 or Paraburkholderia_fungorum_MAG_04__testmultiplegenomes.RAST.CDS.5492 or Paraburkholderia_fungorum_MAG_04__testmultiplegenomes.RAST.CDS.936 or Paraburkholderia_fungorum_MAG_04__testmultiplegenomes.RAST.CDS.7915 or Paraburkholderia_fungorum_MAG_04__testmultiplegenomes.RAST.CDS.6420 or Paraburkholderia_fungorum_MAG_04__testmultiplegenomes.RAST.CDS.1145 or Paraburkholderia_fungorum_MAG_04__testmultiplegenomes.RAST.CDS.4197 or Paraburkholderia_fungorum_MAG_04__testmultiplegenomes.RAST.CDS.5476 or Paraburkholderia_fungorum_MAG_04__testmultiplegenomes.RAST.CDS.1441 or Paraburkholderia_fungorum_MAG_04__testmultiplegenomes.RAST.CDS.1667 or Paraburkholderia_fungorum_MAG_04__testmultiplegenomes.RAST.CDS.4926 or Paraburkholderia_fungorum_MAG_04__testmultiplegenomes.RAST.CDS.2810 or Paraburkholderia_fungorum_MAG_04__testmultiplegenomes.RAST.CDS.6706 or Paraburkholderia_fungorum_MAG_04__testmultiplegenomes.RAST.CDS.7919 or Paraburkholderia_fungorum_MAG_04__testmultiplegenomes.RAST.CDS.8608 or Paraburkholderia_fungorum_MAG_04__testmultiplegenomes.RAST.CDS.1456) or Paraburkholderia_fungorum_MAG_04__testmultiplegenomes.RAST.CDS.3261

16. Decanoyl-CoA:acetyl-CoA C-acyltransferase, EC 2.3.1.16
   Acetyl-CoA + Decanoyl-CoA ⇌ CoA + 3-Oxododecanoyl-CoA  (cytosol_0)
   Genes: (Paraburkholderia_fungorum_MAG_04__testmultiplegenomes.RAST.CDS.3051 or Paraburkholderia_fungorum_MAG_04__testmultiplegenomes.RAST.CDS.1437 or Paraburkholderia_fungorum_MAG_04__testmultiplegenomes.RAST.CDS.1436 or Paraburkholderia_fungorum_MAG_04__testmultiplegenomes.RAST.CDS.5428 or Paraburkholderia_fungorum_MAG_04__testmultiplegenomes.RAST.CDS.5382 or Paraburkholderia_fungorum_MAG_04__testmultiplegenomes.RAST.CDS.5462 or Paraburkholderia_fungorum_MAG_04__testmultiplegenomes.RAST.CDS.6443 or Paraburkholderia_fungorum_MAG_04__testmultiplegenomes.RAST.CDS.2608 or Paraburkholderia_fungorum_MAG_04__testmultiplegenomes.RAST.CDS.1206 or Paraburkholderia_fungorum_MAG_04__testmultiplegenomes.RAST.CDS.1430 or Paraburkholderia_fungorum_MAG_04__testmultiplegenomes.RAST.CDS.8262) or (Paraburkholderia_fungorum_MAG_04__testmultiplegenomes.RAST.CDS.3051 or Paraburkholderia_fungorum_MAG_04__testmultiplegenomes.RAST.CDS.1437 or Paraburkholderia_fungorum_MAG_04__testmultiplegenomes.RAST.CDS.1436 or Paraburkholderia_fungorum_MAG_04__testmultiplegenomes.RAST.CDS.5428 or Paraburkholderia_fungorum_MAG_04__testmultiplegenomes.RAST.CDS.5382 or Paraburkholderia_fungorum_MAG_04__testmultiplegenomes.RAST.CDS.6443 or Paraburkholderia_fungorum_MAG_04__testmultiplegenomes.RAST.CDS.5462 or Paraburkholderia_fungorum_MAG_04__testmultiplegenomes.RAST.CDS.1206 or Paraburkholderia_fungorum_MAG_04__testmultiplegenomes.RAST.CDS.2608 or Paraburkholderia_fungorum_MAG_04__testmultiplegenomes.RAST.CDS.8262 or Paraburkholderia_fungorum_MAG_04__testmultiplegenomes.RAST.CDS.1430) or Paraburkholderia_fungorum_MAG_04__testmultiplegenomes.RAST.CDS.1146

17. (S)-3-Hydroxydodecanoyl-CoA:NAD+ oxidoreductase, EC 1.1.1.211, 1.1.1.35
   NAD + (S)-3-Hydroxydodecanoyl-CoA ⇌ NADH + H+ + 3-Oxododecanoyl-CoA  (cytosol_0)
   Genes: Paraburkholderia_fungorum_MAG_04__testmultiplegenomes.RAST.CDS.1147

18. (S)-3-Hydroxytetradecanoyl-CoA hydro-lyase, EC 4.2.1.17, 4.2.1.74
   (S)-3-Hydroxytetradecanoyl-CoA ⇌ H2O + (2E)-Tetradecenoyl-CoA  (cytosol_0)
   Genes: (Paraburkholderia_fungorum_MAG_04__testmultiplegenomes.RAST.CDS.1456 or Paraburkholderia_fungorum_MAG_04__testmultiplegenomes.RAST.CDS.8608 or Paraburkholderia_fungorum_MAG_04__testmultiplegenomes.RAST.CDS.7919 or Paraburkholderia_fungorum_MAG_04__testmultiplegenomes.RAST.CDS.6706 or Paraburkholderia_fungorum_MAG_04__testmultiplegenomes.RAST.CDS.2810 or Paraburkholderia_fungorum_MAG_04__testmultiplegenomes.RAST.CDS.4926 or Paraburkholderia_fungorum_MAG_04__testmultiplegenomes.RAST.CDS.1667 or Paraburkholderia_fungorum_MAG_04__testmultiplegenomes.RAST.CDS.1441 or Paraburkholderia_fungorum_MAG_04__testmultiplegenomes.RAST.CDS.5476 or Paraburkholderia_fungorum_MAG_04__testmultiplegenomes.RAST.CDS.4197 or Paraburkholderia_fungorum_MAG_04__testmultiplegenomes.RAST.CDS.1145 or Paraburkholderia_fungorum_MAG_04__testmultiplegenomes.RAST.CDS.6420 or Paraburkholderia_fungorum_MAG_04__testmultiplegenomes.RAST.CDS.7915 or Paraburkholderia_fungorum_MAG_04__testmultiplegenomes.RAST.CDS.936 or Paraburkholderia_fungorum_MAG_04__testmultiplegenomes.RAST.CDS.5492 or Paraburkholderia_fungorum_MAG_04__testmultiplegenomes.RAST.CDS.6655 or Paraburkholderia_fungorum_MAG_04__testmultiplegenomes.RAST.CDS.2609 or Paraburkholderia_fungorum_MAG_04__testmultiplegenomes.RAST.CDS.5336) or Paraburkholderia_fungorum_MAG_04__testmultiplegenomes.RAST.CDS.3261

Genes: Paraburkholderia_fungorum_MAG_04__testmultiplegenomes.RAST.CDS.1147, Paraburkholderia_fungorum_MAG_04__testmultiplegenomes.RAST.CDS.6655, Paraburkholderia_fungorum_MAG_04__testmultiplegenomes.RAST.CDS.2609, Paraburkholderia_fungorum_MAG_04__testmultiplegenomes.RAST.CDS.5336, Paraburkholderia_fungorum_MAG_04__testmultiplegenomes.RAST.CDS.6420, Paraburkholderia_fungorum_MAG_04__testmultiplegenomes.RAST.CDS.5492, Paraburkholderia_fungorum_MAG_04__testmultiplegenomes.RAST.CDS.936, Paraburkholderia_fungorum_MAG_04__testmultiplegenomes.RAST.CDS.7915, Paraburkholderia_fungorum_MAG_04__testmultiplegenomes.RAST.CDS.1145, Paraburkholderia_fungorum_MAG_04__testmultiplegenomes.RAST.CDS.4197, Paraburkholderia_fungorum_MAG_04__testmultiplegenomes.RAST.CDS.5476, Paraburkholderia_fungorum_MAG_04__testmultiplegenomes.RAST.CDS.1441, Paraburkholderia_fungorum_MAG_04__testmultiplegenomes.RAST.CDS.7919, Paraburkholderia_fungorum_MAG_04__testmultiplegenomes.RAST.CDS.6706, Paraburkholderia_fungorum_MAG_04__testmultiplegenomes.RAST.CDS.8608, Paraburkholderia_fungorum_MAG_04__testmultiplegenomes.RAST.CDS.1456, Paraburkholderia_fungorum_MAG_04__testmultiplegenomes.RAST.CDS.1667, Paraburkholderia_fungorum_MAG_04__testmultiplegenomes.RAST.CDS.4926, Paraburkholderia_fungorum_MAG_04__testmultiplegenomes.RAST.CDS.2810, Paraburkholderia_fungorum_MAG_04__testmultiplegenomes.RAST.CDS.3261, Paraburkholderia_fungorum_MAG_04__testmultiplegenomes.RAST.CDS.7944, Paraburkholderia_fungorum_MAG_04__testmultiplegenomes.RAST.CDS.6709, Paraburkholderia_fungorum_MAG_04__testmultiplegenomes.RAST.CDS.992, Paraburkholderia_fungorum_MAG_04__testmultiplegenomes.RAST.CDS.5461, Paraburkholderia_fungorum_MAG_04__testmultiplegenomes.RAST.CDS.1436, Paraburkholderia_fungorum_MAG_04__testmultiplegenomes.RAST.CDS.3051, Paraburkholderia_fungorum_MAG_04__testmultiplegenomes.RAST.CDS.1437, Paraburkholderia_fungorum_MAG_04__testmultiplegenomes.RAST.CDS.1206, Paraburkholderia_fungorum_MAG_04__testmultiplegenomes.RAST.CDS.2608, Paraburkholderia_fungorum_MAG_04__testmultiplegenomes.RAST.CDS.1430, Paraburkholderia_fungorum_MAG_04__testmultiplegenomes.RAST.CDS.8262, Paraburkholderia_fungorum_MAG_04__testmultiplegenomes.RAST.CDS.5382, Paraburkholderia_fungorum_MAG_04__testmultiplegenomes.RAST.CDS.5428, Paraburkholderia_fungorum_MAG_04__testmultiplegenomes.RAST.CDS.6443, Paraburkholderia_fungorum_MAG_04__testmultiplegenomes.RAST.CDS.5462, Paraburkholderia_fungorum_MAG_04__testmultiplegenomes.RAST.CDS.3185, Paraburkholderia_fungorum_MAG_04__testmultiplegenomes.RAST.CDS.1232, Paraburkholderia_fungorum_MAG_04__testmultiplegenomes.RAST.CDS.1146

Subsystem: Fatty acid elongation